superpathway of acetyl-CoA biosynthesis

Organism: Theobroma cacao
Source: CocoaCyc enzyme list, placed on PMN pathways by enzyme name (computationally predicted pathway/genome database)

Identifier: PWY-5173
Pathway class: Acetyl-CoA Biosynthesis
Sub-pathways: acetyl-CoA biosynthesis III (from citrate); pyruvate decarboxylation to acetyl CoA
Linked pathways: pyruvate -> Calvin-Benson-Bassham cycle -> glycolysis IV (plant cytosol)
Evidence in the reference record: curator inference

Summary (from the reference record of this pathway):
Acetyl-CoA is a central metabolite that plays important roles in many aspects of metabolism. In plant cells, there are at least four distinct acetyl-CoA pools in different subcellular compartments, the cytosol, the mitochondrion, the plastid, and the microbody. Each pool is used in the biosynthesis of distinct metabolites in the corresponding subcellular location. The cytosolic acetyl-CoAs are substrates for the synthesis of many secondary metabolites including flavonoids and terpenoids, and very long chain fatty acids which are themselves substrates for storage lipids and cuticle waxes. The mitochondrial acetyl-CoAs feed into the TCA cycle for the generation of energy and reducing power. The plastid acetyl-CoAs serve as precursors of de novo fatty acid biosynthesis. In the glyoxysome, acetyl-CoAs generated from the breakdown of storage lipids are converted to carbohydrates via the glyoxylate cycle and gluconeogenesis. Research advances in the recent years have addressed questions concerning where the individual acetyl-CoA pools are made from, especially for the mitochondrial, plastid and cytosolic pools. In the mitochondrion and plastid, acetyl-CoA is derived from pyruvate by pyruvate dehydrogenase complex composed of three enzyme activities, pyruvate dehydrogenase, dihydrolipoyl acetyltransferase, and dihydrolipoyl dehydrogenase. Pyruvate is generated from glycolysis in the cytosol which then enters the mitochondrion. In the plastid, pyruvate is generated from the Calvin cycle. Plants have two forms of pyruvate dehydrogenase complex, one in the plastid and the other in the mitochondrion. The two complexes differ in many aspects of enzyme characteristics and regulations. In the cytosol, acetyl-CoA is generated from citrate, which itself is derived from the TCA cycle and exported out of the mitochondrion. The conversion of citrate to acetyl-CoA is catalyzed by citrate-ATP lyase. This enzyme activity has only been detected in plants and vertebrates.

Reactions in order:
[acetyl-CoA biosynthesis III (from citrate)]
1. citrate + coenzyme A + ATP => oxaloacetate + acetyl-CoA + phosphate + ADP (EC 2.3.3.8; ATP-CITRATE-PRO-S--LYASE-RXN)
   enzyme: ATP-citrate synthase, encoded by Thecc.02G254600, Thecc.01G316000, Thecc.04G252400, Thecc.05G327800, Thecc.04G301000
[pyruvate decarboxylation to acetyl CoA]
2. coenzyme A + a [pyruvate dehydrogenase E2 protein] N6-S-acetyldihydrolipoyl-L-lysine => acetyl-CoA + a [pyruvate dehydrogenase E2 protein] N6-dihydrolipoyl-L-lysine (EC 2.3.1.12; RXN0-1133)
   enzyme: lipoate acetyltransferase, encoded by Thecc.10G094600, Thecc.02G357000, Thecc.06G115500, Thecc.08G181400
   follows step 4
3. a [pyruvate dehydrogenase E2 protein] N6-dihydrolipoyl-L-lysine + NAD+ => a [pyruvate dehydrogenase E2 protein] N6-lipoyl-L-lysine + NADH + H+ (EC 1.8.1.4; RXN0-1132)
   enzyme: dihydrolipoamide dehydrogenase, encoded by Thecc.04G308000, Thecc.04G297100, Thecc.09G117100
4. pyruvate + a [pyruvate dehydrogenase E2 protein] N6-lipoyl-L-lysine + H+ => a [pyruvate dehydrogenase E2 protein] N6-S-acetyldihydrolipoyl-L-lysine + CO2 (EC 1.2.4.1; RXN0-1134)
   enzyme: pyruvate:[dihydrolipoyllysine-residue acetyltransferase]-lipoyllysine 2-oxidoreductase, encoded by Thecc.01G333300, Thecc.02G238800, Thecc.03G136400, Thecc.02G197500, Thecc.06G148900, Thecc.03G136500

Genes (18): Thecc.02G254600, Thecc.01G316000, Thecc.04G252400, Thecc.05G327800, Thecc.04G301000, Thecc.10G094600, Thecc.02G357000, Thecc.06G115500, Thecc.08G181400, Thecc.04G308000, Thecc.04G297100, Thecc.09G117100, Thecc.01G333300, Thecc.02G238800, Thecc.03G136400, Thecc.02G197500, Thecc.06G148900, Thecc.03G136500
